RNA processing > organelle machinery > RNA homeostasis > plastidial mRNA stabilisation > stability factor (CRP1)
Chenopodium quinoa, MapMan bin assignment (MapMan store resource 546)

Identifier: 16.6.3.3.11
Parent bin: RNA processing > organelle machinery > RNA homeostasis > plastidial mRNA stabilisation

Genes assigned to this bin (2):
- aur62036875-ra
- aur62043173-ra
